# Redox homeostasis > tocopherol biosynthesis > phytol kinase (VTE5)

Organism: Avicennia marina
Source: MapMan bin assignment (PLAZA 5.0)

Genes assigned to this bin (3):
- MSTRG.3075
- MSTRG.27510
- MSTRG.24098

Identifier: 10.6.7
Parent bin: Redox homeostasis > tocopherol biosynthesis
